A KEGG organism pathway
Organism: Ascochyta rabiei (Eukaryotes > Fungi > Ascomycetes > Dothideomycetes)
Derived from the reference map by orthology, which does not show that the pathway is active here.

Genes:
- EKO05_0005905: Ubiquitin [K08770]
- EKO05_0000803: Polyubiquitin [K02927]
- EKO05_0001046: ubiquitin-40S ribosomal protein S27a [K02977]
- EKO05_0008925: E1 ubiquitin-activating enzyme [K03178; EC 6.2.1.45]
- EKO05_0003012: E1 ubiquitin-activating enzyme [K10684; EC 6.2.1.45]
- EKO05_0001377: E1 ubiquitin-activating enzyme [K10685; EC 6.2.1.45]
- EKO05_0002064: E1 ubiquitin-activating enzyme [K10686; EC 6.2.1.64]
- EKO05_0005762: E2 ubiquitin-conjugating enzyme [K10573; EC 2.3.2.23]
- EKO05_0003821: E2 ubiquitin-conjugating enzyme [K06688; EC 2.3.2.23]
- EKO05_0000134: Glutaryl-CoA dehydrogenase (ETF) [K06689; EC 2.3.2.23]
- EKO05_0005733: E2 ubiquitin-conjugating enzyme [K10575; EC 2.3.2.23]
- EKO05_0009879: E2 ubiquitin-conjugating enzyme [K04555; EC 2.3.2.23]
- EKO05_0005770: E2 ubiquitin-conjugating enzyme [K10576; EC 2.3.2.23]
- EKO05_0007367: SUMO conjugating enzyme Hus5 [K10577]
- EKO05_0007696: E2 ubiquitin-conjugating enzyme [K10578; EC 2.3.2.23]
- EKO05_0004926: E2 ubiquitin-conjugating enzyme [K04554; EC 2.3.2.23]
- EKO05_0002982: E2 ubiquitin-conjugating enzyme [K04649; EC 2.3.2.23]
- EKO05_0006067: NEDD8-conjugating protein ubc12 [K10579; EC 2.3.2.34]
- EKO05_0006498: E2 ubiquitin-conjugating enzyme [K10580; EC 2.3.2.23]
- EKO05_0010482: (E3-independent) E2 ubiquitin-conjugating enzyme [K10581; EC 2.3.2.24]
- EKO05_0003024: E2 ubiquitin-conjugating enzyme [K02207; EC 2.3.2.23]
- EKO05_0001363: E2 ubiquitin-conjugating enzyme [K10583; EC 2.3.2.23]
- EKO05_0001959: N-terminal E2 ubiquitin-conjugating enzyme [K10688; EC 2.3.2.23, 2.3.2.25]
- EKO05_0002002: E2 ubiquitin-conjugating enzyme [K10585; EC 2.3.2.23]
- EKO05_0005738: HECT-type E3 ubiquitin transferase [K10589; EC 2.3.2.26]
- EKO05_0010557: HECT-type E3 ubiquitin transferase [K10590; EC 2.3.2.26]
- EKO05_0007575: HECT-type E3 ubiquitin transferase [K10591; EC 2.3.2.26]
- EKO05_0006289: HECT-type E3 ubiquitin transferase [K10592; EC 2.3.2.26]
- EKO05_0007224: RING-type E3 ubiquitin transferase [K10597; EC 2.3.2.27]
- EKO05_0010929: RING-type E3 ubiquitin transferase [K09561; EC 2.3.2.27]
- EKO05_0007791: Peptidylprolyl isomerase [K10598; EC 5.2.1.8]
- EKO05_0005534: RING-type E3 ubiquitin transferase [K10599; EC 2.3.2.27]
- EKO05_0002782: E3 SUMO-protein ligase pli1 [K04706; EC 2.3.2.-]
- EKO05_0009453: RING-type E3 ubiquitin transferase [K10601; EC 2.3.2.27]
- EKO05_0003090: Cullin-RING-type E3 NEDD8 transferase [K03868; EC 2.3.2.32]
- EKO05_0000829: ubiquitin ligase (cullin) of SCF [K03347]
- EKO05_0003103: uncharacterized protein [K03094]
- EKO05_0003448: uncharacterized protein [K03362]
- EKO05_0005891: uncharacterized protein [K03362]
- EKO05_0005806: SCF ubiquitin ligase complex subunit cdc4 [K03361]
- EKO05_0011372: uncharacterized protein [K03361]
- EKO05_0000341: uncharacterized protein [K10259]
- EKO05_0003475: SCF ubiquitin ligase complex subunit [K03360]
- EKO05_0001653: elongin C [K03872]
- EKO05_0000245: uncharacterized protein [K03869]
- EKO05_0005276: uncharacterized protein [K10609]
- EKO05_0009133: uncharacterized protein [K10610]
- EKO05_0008445: uncharacterized protein [K10570]
- EKO05_0004311: ubiquitin-protein ligase Anaphase Promoting Complex [K03358]
- EKO05_0009622: uncharacterized protein [K03349]
- EKO05_0003635: WD repeat-containing protein slp1 [K03363]
- EKO05_0004364: substrate-specific activator of APC-dependent proteolysis [K03364]
- EKO05_0009816: Anaphase-promoting complex subunit 1 [K03348]
- EKO05_0000258: anaphase-promoting complex subunit cdc27 [K03350]
- EKO05_0007066: uncharacterized protein [K03351]
- EKO05_0009942: anaphase-promoting complex subunit Cut9 [K03353]
- EKO05_0010131: Anaphase-promoting complex subunit 8 [K03355]
- EKO05_0007052: uncharacterized protein [K03357]

This pathway is Ubiquitin mediated proteolysis - Ascochyta rabiei.
KEGG pathway arab04120
Class: Genetic Information Processing > Folding, sorting and degradation

Protein ubiquitination plays an important role in eukaryotic cellular processes. It mainly functions as a signal for 26S proteasome dependent protein degradation. The addition of ubiquitin to proteins being degraded is performed by a reaction cascade consisting of three enzymes, named E1 (ubiquitin activating enzyme), E2 (ubiquitin conjugating enzyme), and E3 (ubiquitin ligase). Each E3 has specificity to its substrate, or proteins to be targeted by ubiquitination. Many E3s are discovered in eukaryotes and they are classified into four types: HECT type, U-box type, single RING-finger type, and multi-subunit RING-finger type. Multi-subunit RING-finger E3s are exemplified by cullin-Rbx E3s and APC/C. They consist of a RING-finger-containing subunit (RBX1 or RBX2) that functions to bind E2s, a scaffold-like cullin molecule, adaptor proteins, and a target recognizing subunit that binds substrates.
